Glycerophospholipid metabolism - Luteibacter anthropi
KEGG pathway lanh00564
Organism: Luteibacter anthropi (Prokaryotes > Bacteria > other Gammaproteobacteria > Luteibacter)
Projected from a reference pathway through KEGG orthologs, so not all of it need apply to this organism.
Class: Metabolism > Lipid metabolism

Phosphatidylethanolamine (PE) biosynthesis, PA => PS => PE (module M00093, complete in this genome):
(1) Phosphatidate => CDP-diacylglycerol. CTP + Phosphatidate <=> Diphosphate + CDP-diacylglycerol (R01799, EC 2.7.7.41). Catalysed by phosphatidate cytidylyltransferase: KR767_12335.
(2) CDP-diacylglycerol => Phosphatidylserine. CDP-diacylglycerol + L-Serine <=> CMP + Phosphatidylserine (R01800, EC 2.7.8.8). Catalysed by CDP-diacylglycerol---serine O-phosphatidyltransferase: pssA (KR767_13050).
(3) Phosphatidylserine => Phosphatidylethanolamine. Phosphatidylserine <=> Phosphatidylethanolamine + CO2 (R02055, EC 4.1.1.65). Catalysed by phosphatidylserine decarboxylase: psd (KR767_15050).

Further reactions:
1,2-Diacyl-sn-glycerol => Phosphatidate. ATP + 1,2-Diacyl-sn-glycerol <=> ADP + Phosphatidate (R02240, EC 2.7.1.107). Catalysed by diacylglycerol kinase (ATP): KR767_13115.
Phosphatidylcholine => Choline phosphate + 1,2-Diacyl-sn-glycerol. Phosphatidylcholine + H2O <=> 1,2-Diacyl-sn-glycerol + Choline phosphate (R01312, EC 3.1.4.3). Catalysed by phospholipase C: KR767_12010, KR767_13910, KR767_15100, KR767_16585.
Phosphatidylcholine => 1-Acyl-sn-glycero-3-phosphocholine. Phosphatidylcholine + H2O <=> 1-Acyl-sn-glycero-3-phosphocholine + Fatty acid (R01315, EC 3.1.1.4). Catalysed by phospholipase A1/A2: KR767_14595.
Phosphatidylcholine => 2-Acyl-sn-glycero-3-phosphocholine. Phosphatidylcholine + H2O <=> 2-Acyl-sn-glycero-3-phosphocholine + Fatty acid (R01316, EC 3.1.1.32). Catalysed by phospholipase A1/A2: KR767_14595.
sn-Glycero-3-phosphocholine => sn-Glycerol 3-phosphate + Choline. sn-Glycero-3-phosphocholine + H2O <=> Choline + sn-Glycerol 3-phosphate (R01030, EC 3.1.4.46). Catalysed by glycerophosphoryl diester phosphodiesterase: KR767_05475, KR767_16270.
sn-Glycerol 3-phosphate <=> Glycerone phosphate. sn-Glycerol 3-phosphate + NAD+ <=> Glycerone phosphate + NADH + H+ (R00842, EC 1.1.1.94). Catalysed by glycerol-3-phosphate dehydrogenase (NAD(P)+): KR767_08760.
sn-Glycerol 3-phosphate <=> Glycerone phosphate. sn-Glycerol 3-phosphate + NADP+ <=> Glycerone phosphate + NADPH + H+ (R00844, EC 1.1.1.94). Catalysed by glycerol-3-phosphate dehydrogenase (NAD(P)+): KR767_08760.
sn-Glycerol 3-phosphate <=> Glycerone phosphate. sn-Glycerol 3-phosphate + FAD <=> Glycerone phosphate + FADH2 (R00848, EC 1.1.5.3). Catalysed by glycerol-3-phosphate dehydrogenase: glpD (KR767_03925).
sn-Glycerol 3-phosphate => 1-Acyl-sn-glycerol 3-phosphate. sn-Glycerol 3-phosphate + Acyl-CoA <=> 1-Acyl-sn-glycerol 3-phosphate + CoA (R00851, EC 2.3.1.15). Catalysed by glycerol-3-phosphate O-acyltransferase: plsB (KR767_08480).
Phosphatidylserine => 2-Acyl-sn-glycero-3-phosphoserine. Phosphatidylserine + H2O <=> 2-Acyl-sn-glycero-3-phosphoserine + Fatty acid (R04034, EC 3.1.1.32). Catalysed by phospholipase A1/A2: KR767_14595.
Phosphatidylethanolamine => Ethanolamine phosphate + 1,2-Diacyl-sn-glycerol. Phosphatidylethanolamine + H2O <=> 1,2-Diacyl-sn-glycerol + Ethanolamine phosphate (R02052, EC 3.1.4.3). Catalysed by phospholipase C: KR767_12010, KR767_13910, KR767_15100, KR767_16585.
Phosphatidylethanolamine => 1-Acyl-sn-glycero-3-phosphoethanolamine. Phosphatidylethanolamine + H2O <=> 1-Acyl-sn-glycero-3-phosphoethanolamine + Fatty acid (R02053, EC 3.1.1.4). Catalysed by phospholipase A1/A2: KR767_14595.
sn-Glycero-3-phosphoethanolamine => Ethanolamine + sn-Glycerol 3-phosphate. sn-Glycero-3-phosphoethanolamine + H2O <=> Ethanolamine + sn-Glycerol 3-phosphate (R01470, EC 3.1.4.46). Catalysed by glycerophosphoryl diester phosphodiesterase: KR767_05475, KR767_16270.
Phosphatidylethanolamine => 2-Acyl-sn-glycero-3-phosphoethanolamine. Phosphatidylethanolamine + H2O <=> 2-Acyl-sn-glycero-3-phosphoethanolamine + Fatty acid (R02054, EC 3.1.1.32). Catalysed by phospholipase A1/A2: KR767_14595.
CDP-diacylglycerol => Phosphatidylglycerophosphate. CDP-diacylglycerol + sn-Glycerol 3-phosphate <=> CMP + Phosphatidylglycerophosphate (R01801, EC 2.7.8.5). Catalysed by CDP-diacylglycerol---glycerol-3-phosphate 3-phosphatidyltransferase: pgsA (KR767_00655).
Phosphatidylglycerophosphate => Phosphatidylglycerol. Phosphatidylglycerophosphate + H2O <=> Phosphatidylglycerol + Orthophosphate (R02029, EC 3.1.3.27). Catalysed by phosphatidylglycerophosphatase A: KR767_11420.
Phosphatidylglycerol => 1,2-Diacyl-sn-glycerol + 1,2-Diacyl-sn-glycerol. Phosphatidylglycerol + H2O <=> 1,2-Diacyl-sn-glycerol + sn-Glycerol 3-phosphate (R02027, EC 3.1.4.3). Catalysed by phospholipase C: KR767_12010, KR767_13910, KR767_15100, KR767_16585.
Phosphatidylglycerol => Cardiolipin. 2 Phosphatidylglycerol <=> Cardiolipin + Glycerol (R07390, EC 2.7.8.-). Catalysed by cardiolipin synthase A/B: cls (KR767_03395), KR767_19215.

Modules complete in this genome:
Phosphatidylethanolamine (PE) biosynthesis, PA => PS => PE (M00093)
